Organism: Mesobacillus campisalis. Proteins placed by automatic annotation (unreviewed entries).

Sub-pathway: acetyl-CoA from acetate
Step 1 of 2: acetate kinase (EC 2.7.2.1). Genes: ackA (WQ57_09235, A0A0M2SZF2)
  acetate + ATP = acetyl phosphate + ADP [RHEA:11352]

Pathway: acetyl-CoA biosynthesis (metabolic intermediate biosynthesis) in Mesobacillus campisalis.
